Agmatine biosynthesis in Actinidia chinensis var. chinensis

Class: Amine and polyamine biosynthesis. Proteins placed by automatic annotation (unreviewed entries).

Sub-pathway: agmatine from L-arginine
Step 1 of 1: arginine decarboxylase (EC 4.1.1.19). Genes: CEY00_Acc10758 (A0A2R6R6R6), CEY00_Acc07097 (A0A2R6RHJ4)
  L-arginine + H(+) = agmatine + CO2 [RHEA:17641]
